One subsystem of Path2Models BMID000000141477, a genome-scale metabolic model of Tuber melanosporum (strain Mel28): 19 reactions and 21 genes.
The model assigns no subsystems; reactions are grouped by the KEGG pathway of their KEGG reaction, so a group may be only a fragment of its pathway. Arrows are two-way because the pipeline did not curate directions.

1. D-fructose-1,6-bisphosphate D-glyceraldehyde-3-phosphate-lyase (glycerone-phosphate-forming), EC 4.1.2.13
   D-fructofuranose 1,6-bisphosphate(4-) <=> D-glyceraldehyde 3-phosphate + glycerone phosphate  (intracellular)
   Genes: GSTUM_00001447001

2. Sedoheptulose-7-phosphate:D-glyceraldehyde-3-phosphate glycolaldehyde transferase, EC 2.2.1.1
   sedoheptulose 7-phosphate(2-) + D-glyceraldehyde 3-phosphate <=> D-xylulose 5-phosphate(2-) + D-ribose 5-phosphate  (intracellular)
   Genes: GSTUM_00011095001

3. ATP:D-ribose-5-phosphate diphosphotransferase, EC 2.7.6.1
   H(+) + AMP + 5-phosphoribosyl diphosphate <=> ATP + D-ribose 5-phosphate  (intracellular)
   Genes: GSTUM_00001994001 or GSTUM_00005650001 or GSTUM_00010425001 or GSTUM_00012078001

4. ATP:D-ribose 5-phosphotransferase, EC 2.7.1.15
   H(+) + ADP + D-ribose 5-phosphate <=> ATP + beta-D-ribose  (intracellular)
   Genes: GSTUM_00001691001

5. D-ribose-5-phosphate aldose-ketose-isomerase, EC 5.3.1.20, 5.3.1.6
   D-ribulose 5-phosphate(2-) <=> D-ribose 5-phosphate  (intracellular)
   Genes: GSTUM_00007087001 or GSTUM_00009363001

6. D-Ribose 1,5-phosphomutase, EC 5.4.2.2, 5.4.2.7
   alpha-D-ribose 1-phosphate(2-) <=> D-ribose 5-phosphate  (intracellular)
   Genes: GSTUM_00001433001 or GSTUM_00007514001

7. D-Ribulose-5-phosphate 3-epimerase, EC 5.1.3.1
   D-xylulose 5-phosphate(2-) <=> D-ribulose 5-phosphate(2-)  (intracellular)
   Genes: GSTUM_00005438001

8. 6-phospho-D-gluconate:NADP+ 2-oxidoreductase (decarboxylating), EC 1.1.1.-, 1.1.1.44
   CO(2) + D-ribulose 5-phosphate(2-) + NADPH <=> 6-phosphonatooxy-D-gluconate + NADP(+)  (intracellular)
   Genes: GSTUM_00005638001

9. 6-Phospho-D-glucono-1,5-lactone lactonohydrolase, EC 3.1.1.31
   H2O + 6-O-phosphono-D-glucono-1,5-lactone <=> H(+) + 6-phosphonatooxy-D-gluconate  (intracellular)
   Genes: GSTUM_00012117001

10. ATP:D-Gluconate 6-phosphotransferase, EC 2.7.1.12
   H(+) + 6-phosphonatooxy-D-gluconate + ADP <=> ATP + D-gluconate  (intracellular)
   Genes: GSTUM_00003264001

11. D-glucose-6-phosphate:NADP+ 1-oxidoreductase, EC 1.1.1.49
   H(+) + 6-O-phosphono-D-glucono-1,5-lactone + NADPH <=> NADP(+) + beta-D-glucose 6-phosphate(2-)  (intracellular)
   Genes: GSTUM_00008696001

12. alpha-D-Glucose 6-phosphate ketol-isomerase, EC 5.1.3.15, 5.3.1.9
   alpha-D-glucose 6-phosphate(2-) <=> beta-D-glucose 6-phosphate(2-)  (intracellular)
   Genes: GSTUM_00009036001 or GSTUM_00000424001

13. D-Fructose 6-phosphate:D-glyceraldehyde-3-phosphate glycolaldehyde transferase, EC 2.2.1.1
   D-xylulose 5-phosphate(2-) + D-erythrose 4-phosphate(2-) <=> D-glyceraldehyde 3-phosphate + beta-D-fructofuranose 6-phosphate(2-)  (intracellular)
   Genes: GSTUM_00011095001

14. sedoheptulose-7-phosphate:D-glyceraldehyde-3-phosphate glyceronetransferase, EC 2.2.1.2
   D-erythrose 4-phosphate(2-) + beta-D-fructofuranose 6-phosphate(2-) <=> sedoheptulose 7-phosphate(2-) + D-glyceraldehyde 3-phosphate  (intracellular)
   Genes: GSTUM_00000035001

15. ATP:D-fructose-6-phosphate 1-phosphotransferase, EC 2.7.1.11
   H(+) + D-fructofuranose 1,6-bisphosphate(4-) + ADP <=> ATP + beta-D-fructofuranose 6-phosphate(2-)  (intracellular)
   Genes: GSTUM_00009355001 or GSTUM_00000649001

16. D-Fructose-1,6-bisphosphate 1-phosphohydrolase, EC 3.1.3.11
   H2O + D-fructofuranose 1,6-bisphosphate(4-) <=> beta-D-fructofuranose 6-phosphate(2-) + phosphate  (intracellular)
   Genes: GSTUM_00000649001 or GSTUM_00009355001

17. alpha-D-Glucose 6-phosphate ketol-isomerase, EC 5.3.1.9
   beta-D-fructofuranose 6-phosphate(2-) <=> alpha-D-glucose 6-phosphate(2-)  (intracellular)
   Genes: GSTUM_00009036001

18. ADP:D-fructose-6-phosphate 1-phosphotransferase, EC 2.7.1.146
   H(+) + AMP + D-fructofuranose 1,6-bisphosphate(4-) <=> ADP + beta-D-fructofuranose 6-phosphate(2-)  (intracellular)
   Genes: GSTUM_00000649001 or GSTUM_00009355001

19. R02750, EC 2.7.1.15
   H(+) + 2-deoxy-D-ribofuranose 5-phosphate(2-) + ADP <=> ATP + Deoxyribose  (intracellular)
   Genes: GSTUM_00001691001

Subsystem: Pentose phosphate pathway